# Protein export - Aeromicrobium erythreum
KEGG pathway aer03060
Organism: Aeromicrobium erythreum (Prokaryotes > Bacteria > Actinomycetota > Aeromicrobium)
The steps and any description are KEGG's general ones. This genome's genes are matched to them by orthology.
Class: Genetic Information Processing > Folding, sorting and degradation

Genes:
- AERYTH_13560: preprotein translocase subunit SecY [K03076]
- AERYTH_03525: preprotein translocase subunit SecE [K03073]
- AERYTH_09415: preprotein translocase subunit SecG [K03075]
- AERYTH_09860: hypothetical protein [K03072]
- AERYTH_09855: hypothetical protein [K03074]
- AERYTH_10135: preprotein translocase subunit SecD [K12257]
- AERYTH_09865: hypothetical protein [K03210]
- AERYTH_17210: preprotein translocase subunit YidC [K03217]
- AERYTH_15200: hypothetical protein [K03217]
- AERYTH_05080: preprotein translocase subunit SecA [K03070; EC 7.4.2.8]
- AERYTH_07320: signal recognition particle [K03106; EC 3.6.5.4]
- AERYTH_07300: cell division protein FtsY [K03110]
- AERYTH_08920: hypothetical protein [K03116]
- AERYTH_13890: hypothetical protein [K03116]
- AERYTH_05730: translocase [K03117]
- AERYTH_08915: preprotein translocase subunit TatC [K03118]
- AERYTH_07375: hypothetical protein [K03100; EC 3.4.21.89]
- AERYTH_10500: signal peptidase [K03101; EC 3.4.23.36]
